MapMan bin: Protein biosynthesis > mRNA quality control > Exon Junction complex (EJC) > core components > component Y14
Species: Carica papaya
Database: MapMan bin assignment (PLAZA 5.0)
Identifier: 17.3.1.1.3
Parent bin: Protein biosynthesis > mRNA quality control > Exon Junction complex (EJC) > core components

Genes assigned to this bin (1):
- Cpa.g.sc84.26
